MapMan bin: Protein translocation > mitochondrion > outer mitochondrion membrane TOM translocation system > channel-forming component Tom40
Species: Solanum lycopersicum
Database: MapMan bin assignment (MapMan store resource 539)
Identifier: 23.2.1.1
Parent bin: Protein translocation > mitochondrion > outer mitochondrion membrane TOM translocation system

Genes assigned to this bin (2):
- LOC101254390 (mitochondrial import receptor subunit TOM40-1)
- LOC101262530 (mitochondrial import receptor subunit TOM40-1)
